# MYB76 targets

Organism: Arabidopsis thaliana
Source: PlantRegMap

Targets from ChIP-seq or literature (1):
MAM1

Transcription factor gene: AT5G07700
